L-kynurenine degradation in Mucilaginibacter gotjawali

Class: Amino-acid degradation. Proteins placed by automatic annotation (unreviewed entries).

Sub-pathway: L-alanine and anthranilate from L-kynurenine
Step 1 of 1: kynureninase (EC 3.7.1.3). Genes: kynU (MgSA37_02744, A0A110B5M9)
  3-hydroxy-L-kynurenine + H2O = 3-hydroxyanthranilate + L-alanine + H(+) [RHEA:25143]
  L-kynurenine + H2O = anthranilate + L-alanine + H(+) [RHEA:16813]

Not placed at a step:
Other members. Genes: kynU (FHS11_002166, A0A839SGU0)
